# Solute transport > carrier-mediated transport > MFS superfamily > DHA-1 family

Organism: Digitaria exilis
Source: MapMan bin assignment (PLAZA 5.0)

Solute transport > carrier-mediated transport > MFS superfamily > DHA-1 family > metal chelator transporter (ZIF/TOM) (20):
- Dexi2B01G0013180
- Dexi3A01G0001940
- Dexi3A01G0001960
- Dexi3A01G0006430
- Dexi3B01G0001950
- Dexi3B01G0001980
- Dexi3B01G0006380
- Dexi5A01G0012210
- Dexi5A01G0013130
- Dexi5A01G0013140
- Dexi5A01G0013210
- Dexi5B01G0012520
- Dexi5B01G0013390
- Dexi5B01G0013400
- Dexi5B01G0013480
- Dexi6A01G0002040
- Dexi6B01G0001870
- Dexi8A01G0002010
- Dexi8A01G0008470
- Dexi8B01G0001840

Solute transport > carrier-mediated transport > MFS superfamily > DHA-1 family > metal chelator transporter (TCR) (11):
Dexi1A01G0022840, Dexi1B01G0021670, Dexi3A01G0003040, Dexi3B01G0003110, Dexi8A01G0003070, Dexi8A01G0003080, Dexi8A01G0003090, Dexi8B01G0002750, Dexi9A01G0029980, Dexi9B01G0028860, DexiUA01G0019750

Solute transport > carrier-mediated transport > MFS superfamily > DHA-1 family > phosphate transporter (PHT5) (8):
- Dexi4B01G0001840
- Dexi1B01G0022230
- Dexi2A01G0023670
- Dexi4A01G0001740
- Dexi7A01G0016110
- Dexi7B01G0016730
- Dexi2B01G0022350
- Dexi1A01G0023240

Identifier: 24.2.2.2
Parent bin: Solute transport > carrier-mediated transport > MFS superfamily
Child terms with annotated genes: Solute transport > carrier-mediated transport > MFS superfamily > DHA-1 family > metal chelator transporter (ZIF/TOM) (20); Solute transport > carrier-mediated transport > MFS superfamily > DHA-1 family > metal chelator transporter (TCR) (11); Solute transport > carrier-mediated transport > MFS superfamily > DHA-1 family > phosphate transporter (PHT5) (8)
